# Dcx
Organism: Mus musculus (translated from human by orthology)
Identifier: Q9CXL6

Regulation collected from pathway and interaction resources:
- Phosphorylation at Ser47 by Prkaca [KEA; PMID 14741102]
- Phosphorylation at Ser297 by Cdk5 [HPRD, KEA, PhosphoSite, REACH, RLIMS-P, SIGNOR, Sparser; PMID 14741103, 15099191, 15632197, 17482550, 20090853, 20688183, 24658276, 25964735, 28701917, 28980356, 33396266, 33405953]; Cdk5r1 [HPRD, KEA, PhosphoSite, REACH, RLIMS-P, SIGNOR, Sparser; PMID 14741103, 15099191, 15632197, 17482550, 20090853, 20688183, 24658276, 25964735, 28701917, 28980356, 33396266, 33405953]
- Phosphorylation at Ser306 by Cdk5 [HPRD, KEA, SIGNOR; PMID 14741103, 15345747]; Dyrk2 [PhosphoSite]
- Phosphorylation at Thr321 by Cdk5 [KEA; PMID 14741103]; Mapk9 [PhosphoSite]
- Phosphorylation at Ser327 by Gsk3b [PhosphoSite, REACH, SIGNOR, Sparser; PMID 21159948, 33405953]; Cdk5 [HPRD, KEA, PhosphoSite, REACH, SIGNOR; PMID 14741103, 20715151]; Cdk5r1 [HPRD, KEA, PhosphoSite, REACH, SIGNOR; PMID 14741103, 20715151]
- Phosphorylation at Thr331 by Cdk5 [KEA; PMID 14741103]; Mapk9 [PhosphoSite]
- Phosphorylation at Ser334 by Cdk5 [HPRD, KEA, PhosphoSite, SIGNOR, Sparser; PMID 14741103, 33405953]; Cdk5r1 [HPRD, KEA, PhosphoSite, SIGNOR, Sparser; PMID 14741103, 33405953]; Mapk9 [PhosphoSite]